A KEGG organism pathway
Organism: Nodularia spumigena (Prokaryotes > Bacteria > Cyanobacteriota > Nodularia)
Projected from a reference pathway through KEGG orthologs, so not all of it need apply to this organism.

[Reaction sequence 1 (genes listed for only part of it)]
1. Ammonia => L-Glutamine. ATP + L-Glutamate + Ammonia <=> ADP + Orthophosphate + L-Glutamine (R00253, EC 6.3.1.2). Catalysed by glutamine synthetase: glnA (BMF81_00766).
2. L-Glutamine => Carbamoyl phosphate. 2 ATP + L-Glutamine + HCO3- + H2O <=> 2 ADP + Orthophosphate + L-Glutamate + Carbamoyl phosphate (R00575, EC 6.3.5.5). Catalysed by carbamoyl-phosphate synthase large subunit: carB (BMF81_02089).
3. Carbamoyl phosphate => L-Citrulline. Reaction R01398. No gene is listed for this step.
4. L-Citrulline => N-(L-Arginino)succinate. ATP + L-Citrulline + L-Aspartate <=> AMP + Diphosphate + N-(L-Arginino)succinate (R01954, EC 6.3.4.5). Catalysed by argininosuccinate synthase: argG (BMF81_01238).
5. N-(L-Arginino)succinate => L-Arginine. Reaction R01086. No gene is listed for this step.
6. L-Arginine => CO2 + Ammonia. L-Arginine + 2 H2O <=> L-Ornithine + CO2 + 2 Ammonia (R13308, EC 3.5.3.27). Catalysed by arginine dihydrolase / ornithine cyclodeaminase: BMF81_01957.

[Further reactions]
N-Acetyl-L-glutamate => N-Acetyl-L-glutamate 5-phosphate. ATP + N-Acetyl-L-glutamate <=> ADP + N-Acetyl-L-glutamate 5-phosphate (R02649, EC 2.7.2.8). Catalysed by acetylglutamate kinase: argB (BMF81_03115).
N-Acetyl-L-glutamate 5-semialdehyde => N-Acetylornithine. N-Acetylornithine + 2-Oxoglutarate <=> N-Acetyl-L-glutamate 5-semialdehyde + L-Glutamate (R02283, EC 2.6.1.11). Catalysed by acetylornithine/N-succinyldiaminopimelate aminotransferase: argD (BMF81_02669).
L-Glutamine => Ammonia. L-Glutamine + H2O <=> L-Glutamate + Ammonia (R00256, EC 3.5.1.2, 6.3.5.5). Catalysed by glutaminase: glsA (BMF81_01453); carbamoyl-phosphate synthase large subunit: carB; phosphoribosylformylglycinamidine synthase subunit PurQ / glutaminase: purL (BMF81_01623).

[Compounds on the reference map, across all species]
CO2; Ammonia; L-Glutamate; 2-Oxoglutarate; L-Aspartate; L-Arginine; L-Glutamine; L-Ornithine; Urea; Fumarate; Carbamoyl phosphate; HCO3-; L-Citrulline; N-Acetylornithine; N-Acetyl-L-glutamate; Urea-1-carboxylate; N-Acetyl-L-glutamate 5-semialdehyde; N-(L-Arginino)succinate; N-Acetyl-L-glutamate 5-phosphate; N-Acetyl-L-citrulline; LysW-L-glutamate; LysW-L-glutamyl 5-phosphate; LysW-L-glutamate 5-semialdehyde; LysW-L-ornithine

Name of this pathway: Arginine biosynthesis - Nodularia spumigena
KEGG pathway nsp00220
Class: Metabolism > Amino acid metabolism

[Related pathways]
Citrate cycle (TCA cycle); Pyrimidine metabolism; Alanine, aspartate and glutamate metabolism; Arginine and proline metabolism; D-Amino acid metabolism; Nitrogen metabolism
